# CD99L2
Organism: Homo sapiens
Evidence: text mining, prediction, high-throughput screens or automatic expansion of pathway diagrams; not curated as such by hand
Identifier: Q8TCZ2
Protein name: CD99 antigen-like protein 2

Text-mined or predicted regulation:
1. Transcription factors without a cited paper, each regulates transcription of CD99L2: CEBPA, CTCF, E2F4, ESR1, FOXA1, GATA2, GATA3, TFAP2C, VDR, ZNF263 [PAZAR, DoRothEA confidence D]; MITF [ARACNe-GTEx, PAZAR, DoRothEA confidence D]; PGR, SOX10 [ReMap, DoRothEA confidence D]